One subsystem of EMBL GEMs Brevibacterium linens BS258, a genome-scale metabolic model of Brevibacterium linens BS258: 14 reactions and 20 genes.
The model file names no subsystems; reactions are grouped by the subsystem or pathway that their identifiers have in BiGG, VMH, KEGG or MetaCyc, so a group may be only a fragment of its pathway.

1. Aspartate kinase, EC 2.7.2.4
   L-Aspartate + ATP ⇌ 4-Phospho-L-aspartate + ADP  (cytosol)
   Genes: WP_039211091.1

2. Aspartate-semialdehyde dehydrogenase, EC 1.2.1.11
   L-Aspartate 4-semialdehyde + Nicotinamide adenine dinucleotide phosphate + Phosphate ⇌ 4-Phospho-L-aspartate + H+ + Nicotinamide adenine dinucleotide phosphate - reduced  (cytosol)
   Genes: WP_039211092.1

3. L-allo-threonine dehydrogenase, EC 1.1.1.381
   L-Allo-threonine + Nicotinamide adenine dinucleotide phosphate ⇌ L-2-Amino-3-oxobutanoate + H+ + Nicotinamide adenine dinucleotide phosphate - reduced  (cytosol)
   Genes: WP_039210745.1

4. Homoserine dehydrogenase (NADPH), EC 1.1.1.3
   L-Homoserine + Nicotinamide adenine dinucleotide phosphate ⇌ L-Aspartate 4-semialdehyde + H+ + Nicotinamide adenine dinucleotide phosphate - reduced  (cytosol)
   Genes: WP_039210660.1

5. Dihydrodipicolinate synthase
   L-Aspartate 4-semialdehyde + Pyruvate → 2,3-Dihydrodipicolinate + H+ + 2 H2O  (cytosol)
   Genes: WP_039209686.1 or WP_062860821.1 or WP_062861345.1 or WP_062861942.1

6. Dihydrodipicolinate reductase (NADPH), EC 1.3.1.26
   2,3-Dihydrodipicolinate + H+ + Nicotinamide adenine dinucleotide phosphate - reduced → Nicotinamide adenine dinucleotide phosphate + 2,3,4,5-Tetrahydrodipicolinate  (cytosol)
   Genes: WP_062861949.1

7. Tetrahydrodipicolinate succinylase, EC 2.3.1.117
   H2O + Succinyl-CoA + 2,3,4,5-Tetrahydrodipicolinate → Coenzyme A + N-Succinyl-2-L-amino-6-oxoheptanedioate  (cytosol)
   Genes: WP_062861520.1

8. Succinyldiaminopimelate transaminase, EC 2.6.1.17
   2-Oxoglutarate + N-Succinyl-LL-2,6-diaminoheptanedioate ⇌ L-Glutamate + N-Succinyl-2-L-amino-6-oxoheptanedioate  (cytosol)
   Genes: WP_062861539.1

9. Homoserine kinase, EC 2.7.1.39
   ATP + L-Homoserine → ADP + H+ + O-Phospho-L-homoserine  (cytosol)
   Genes: WP_062861550.1

10. Threonine synthase, EC 4.2.3.1
   H2O + O-Phospho-L-homoserine → Phosphate + L-Threonine  (cytosol)
   Genes: WP_062242171.1

11. Succinyl-diaminopimelate desuccinylase, EC 3.5.1.18
   H2O + N-Succinyl-LL-2,6-diaminoheptanedioate → LL-2,6-Diaminoheptanedioate + Succinate  (cytosol)
   Genes: WP_062861211.1 or WP_062861521.1 or WP_062861674.1

12. Diaminopimelate epimerase, EC 5.1.1.7
   LL-2,6-Diaminoheptanedioate ⇌ Meso-2,6-Diaminoheptanedioate  (cytosol)
   Genes: WP_062861929.1

13. Diaminopimelate decarboxylase, EC 4.1.1.20
   Meso-2,6-Diaminoheptanedioate + H+ → CO2 + L-Lysine  (cytosol)
   Genes: WP_062861549.1 or WP_082819462.1

14. Lysine decarboxylase, EC 4.1.1.18
   H+ + L-Lysine → 1,5-Diaminopentane + CO2  (cytosol)
   Genes: WP_082819202.1

Genes: WP_039211092.1, WP_039211091.1, WP_039210745.1, WP_062861549.1, WP_082819462.1, WP_062861929.1, WP_062861949.1, WP_039209686.1, WP_062860821.1, WP_062861345.1, WP_062861942.1, WP_039210660.1, WP_062861550.1, WP_082819202.1, WP_062861211.1, WP_062861521.1, WP_062861674.1, WP_062861539.1, WP_062861520.1, WP_062242171.1

Subsystem: Threonine and Lysine Metabolism